Carbamoyl phosphate degradation in Eisenbergiella massiliensis

Class: Metabolic intermediate metabolism. Proteins placed by automatic annotation (unreviewed entries).

Sub-pathway: CO(2) and NH(3) from carbamoyl phosphate
Step 1 of 1: carbamate kinase (EC 2.7.2.2). Genes: DXC51_20570 (A0A3E3HZG2)
  hydrogencarbonate + NH4(+) + ATP = carbamoyl phosphate + ADP + H2O + H(+) [RHEA:10152]
